AMP biosynthesis via de novo pathway in Levilactobacillus suantsaiihabitans

Class: Purine metabolism. Proteins placed by automatic annotation (unreviewed entries).

Sub-pathway: AMP from IMP
Step 1 of 2: adenylosuccinate synthase (EC 6.3.4.4). Genes: purA (EGT51_01870, A0A4Z0JDL7)
  IMP + L-aspartate + GTP = N(6)-(1,2-dicarboxyethyl)-AMP + GDP + phosphate + 2 H(+) [RHEA:15753]
Step 2 of 2: adenylosuccinate lyase (EC 4.3.2.2). Genes: purB (EGT51_01865, A0A4Z0JEQ5)
  N(6)-(1,2-dicarboxyethyl)-AMP = fumarate + AMP [RHEA:16853]
  (2S)-2-[5-amino-1-(5-phospho-beta-D-ribosyl)imidazole-4-carboxamido]succinate = 5-amino-1-(5-phospho-beta-D-ribosyl)imidazole-4-carboxamide + fumarate [RHEA:23920]
